Organism: Oryza sativa ssp. indica
Source: MapMan bin assignment (PLAZA 5.0)

Component COX1 (1):
OsR498G0611894700.01

Component COX3 (1):
OsR498G0022201600.01

Component COX5b (2):
OsR498G0611608400.01, OsR498G0101528100.01

Component COX6a (1):
OsR498G0307126300.01

Component COX6b (4):
OsR498G0714773800.01, OsR498G0408833600.01, OsR498G0204918400.01, OsR498G0306085500.01

MapMan bin: Cellular respiration > oxidative phosphorylation > cytochrome c oxidase complex > core components
Identifier: 2.4.5.1
Parent bin: Cellular respiration > oxidative phosphorylation > cytochrome c oxidase complex
Child terms with annotated genes: Cellular respiration > oxidative phosphorylation > cytochrome c oxidase complex > core components > component COX1 (1); Cellular respiration > oxidative phosphorylation > cytochrome c oxidase complex > core components > component COX3 (1); Cellular respiration > oxidative phosphorylation > cytochrome c oxidase complex > core components > component COX5b (2); Cellular respiration > oxidative phosphorylation > cytochrome c oxidase complex > core components > component COX6a (1); Cellular respiration > oxidative phosphorylation > cytochrome c oxidase complex > core components > component COX6b (4)
